Glycolysis / Gluconeogenesis in Peptoniphilus raoultii
Subsystem of 1776387.3 (emmamglass/ProbioticsAndWomensHealth), a genome-scale metabolic model of Peptoniphilus raoultii. It holds 16 reactions and 21 genes.
The model file names no subsystems; reactions are grouped by the subsystem or pathway that their identifiers have in BiGG, VMH, KEGG or MetaCyc, so a group may be only a fragment of its pathway.
Identifiers like mhd:Marky_1817 are KEGG genes, often of other species, which seem to stand in for this genome's matching genes.

reaction | equation | compartment | EC | gene rule | PMID
rxn30338_c: Acetyl-Coa Synthetase | ATP + CoA + Acetate -> Acetyl-CoA + PPi + AMP + H+ | cytosol | 6.2.1.1 | mhd:Marky_1817 | -
rxn35453_c: pyruvate synthase | CoA + Pyruvate + 2 Oxidizedferredoxin <-> CO2 + Acetyl-CoA + H+ + 2 Reducedferredoxin | cytosol | 1.2.7.-, 1.2.7.1 | phar:NCTC13077_00701 | -
rxn34240_c: (S)-Lactate:NAD+ oxidoreductase | NAD + L-Lactate <-> NADH + Pyruvate + H+ | cytosol | 1.1.1.27 | phar:NCTC13077_01270 or adc:FOC79_04535 | -
rxn35242_c: ATP:pyruvate 2-O-phosphotransferase | ADP + Phosphoenolpyruvate + H+ <-> ATP + Pyruvate | cytosol | 2.7.1.40 | ped:ING2D1G_1580 | -
rxn00519_c: Itp:Oxaloacetate Carboxy-Lyase (Adding Itp; Phosphoenolpyruvate-Forming) | Oxaloacetate + ITP -> IDP + CO2 + Phosphoenolpyruvate | cytosol | 4.1.1.32 | tbm:BK010_04020 | -
rxn00305_c: Gtp:Oxaloacetate Carboxy-Lyase (Adding Gtp;Phosphoenolpyruvate-Forming) | GTP + Oxaloacetate <-> GDP + CO2 + Phosphoenolpyruvate | cytosol | 4.1.1.32 | tbm:BK010_04020 | -
rxn37953_c: 14-3-2-protein | 2-Phospho-D-glycerate <-> H2O + Phosphoenolpyruvate | cytosol | 4.2.1.11 | phar:NCTC13077_00510 or erm:EYR00_07025 | -
rxn35234_c: 2-Phospho-D-glycerate 2,3-phosphomutase | 3-Phosphoglycerate <-> 2-Phospho-D-glycerate | cytosol | 5.4.2.1, 5.4.2.11, 5.4.2.12 | ped:ING2D1G_1183 or kur:ASO14_950 | -
rxn31329_c: Enzyme N6-(Dihydrolipoyl)Lysine:Nad+ Oxidoreductase; Dihydrolipoyl Dehydrogenase | Dihydrolipoamide-E + NAD <-> Enzyme N6-(lipoyl)lysine + NADH + H+ | cytosol | 1.8.1.4 | aman:B6F84_06385 or lbm:DS830_03710 | -
rxn38257_c: 3-PGK | ATP + 3-Phosphoglycerate <-> 1,3-Bisphospho-D-glycerate + ADP | cytosol | 2.7.2.3 | dsd:GD606_04755 or tte:TTE1761 | -
rxn38113_c: 3-phosphoglyceraldehyde dehydrogenase | NAD + Phosphate + Glyceraldehyde3-phosphate <-> NADH + H+ + 1,3-Bisphospho-D-glycerate | cytosol | 1.2.1.12, 1.2.1.59 | phar:NCTC13077_00142 | -
rxn33867_c: Phosphoglucomutase | Glucose-1-phosphate <-> D-glucose-6-phosphate | cytosol | 5.4.2.2, 5.4.2.5 | ped:ING2D1G_0633 or scou:SCORR_v1c07590 | -
rxn30665_c: D-fructose 1,6-diphosphatase | 1,6-di-O-phosphonato-beta-D-fructofuranose + H2O <-> 6-O-phosphonato-beta-D-fructofuranose + Phosphate | cytosol | 3.1.3.11 | phar:NCTC13077_00831 | -
rxn38004_c: 6-phosphofructokinase | ATP + 6-O-phosphonato-beta-D-fructofuranose <-> ADP + H+ + 1,6-di-O-phosphonato-beta-D-fructofuranose | cytosol | 2.7.1.11 | phar:NCTC13077_01210 | -
rxn38097_c: 1,6-Diphosphofructose aldolase | 1,6-di-O-phosphonato-beta-D-fructofuranose <-> Glycerone-phosphate + Glyceraldehyde3-phosphate | cytosol | 4.1.2.13 | phar:NCTC13077_01373 | -
rxn33035_c: Triosephosphate Isomerase | Glyceraldehyde3-phosphate <-> Glycerone-phosphate | cytosol | 5.3.1.1 | phar:NCTC13077_00508 | -